A KEGG organism pathway
Organism: Microplitis demolitor (Eukaryotes > Animals > Insects > Hymenoptera)
Genes are placed on KEGG's reference pathway by orthology. The organism may not use every step.

Reactions:
1-(1-Alkenyl)-sn-glycero-3-phosphocholine => sn-Glycero-3-phosphocholine. 1-(1-Alkenyl)-sn-glycero-3-phosphocholine + H2O <=> Aldehyde + sn-Glycero-3-phosphocholine (R02745, EC 3.3.2.2). Catalysed by alkenylglycerophosphocholine hydrolase: 103574748.
sn-Glycero-3-phosphoethanolamine => 1-(1-Alkenyl)-sn-glycero-3-phosphoethanolamine. 1-(1-Alkenyl)-sn-glycero-3-phosphoethanolamine + H2O <=> Aldehyde + sn-Glycero-3-phosphoethanolamine (R03415, EC 3.3.2.2). Catalysed by alkenylglycerophosphocholine hydrolase: 103574748.
O-1-Alk-1-enyl-2-acyl-sn-glycero-3-phosphoethanolamine => 1-(1-Alkenyl)-sn-glycero-3-phosphoethanolamine. O-1-Alk-1-enyl-2-acyl-sn-glycero-3-phosphoethanolamine + H2O <=> 1-(1-Alkenyl)-sn-glycero-3-phosphoethanolamine + Carboxylate (R07379, EC 3.1.1.4). Catalysed by secretory phospholipase A2: 103568743, 103570877, 103573727, 103573728, 103573731, 103579412, GXIVsPLA2 (103580353), 106693374; phospholipase B1, membrane-associated: 103574893.
1-(1-Alkenyl)-sn-glycero-3-phosphoethanolamine => 1-(1-Alkenyl)-sn-glycero-3-phosphate. 1-(1-Alkenyl)-sn-glycero-3-phosphoethanolamine + H2O <=> 1-(1-Alkenyl)-sn-glycero-3-phosphate + Ethanolamine (R07388, EC 3.1.4.39). Catalysed by lysophospholipase D: 103574813.
O-1-Alk-1-enyl-2-acyl-sn-glycero-3-phosphoethanolamine <=> 1-Alkenyl-2-acylglycerol. O-1-Alk-1-enyl-2-acyl-sn-glycero-3-phosphoethanolamine + CMP <=> 1-Alkenyl-2-acylglycerol + CDP-ethanolamine (R07384, EC 2.7.8.1). Catalysed by ethanolaminephosphotransferase: 103569163; choline/ethanolamine phosphotransferase: bbc (103569897).
O-1-Alk-1-enyl-2-acyl-sn-glycero-3-phosphoethanolamine => 2-Acyl-1-(1-alkenyl)-sn-glycero-3-phosphate. O-1-Alk-1-enyl-2-acyl-sn-glycero-3-phosphoethanolamine + H2O <=> 2-Acyl-1-(1-alkenyl)-sn-glycero-3-phosphate + Ethanolamine (R07385, EC 3.1.4.4). Catalysed by phospholipase D1/2: Pld (103580130); phospholipase D3/4: 103575719.
1-Alkyl-2-acetyl-sn-glycerol => 2-Acetyl-1-alkyl-sn-glycero-3-phosphocholine. CDP-choline + 1-Alkyl-2-acetyl-sn-glycerol <=> CMP + 2-Acetyl-1-alkyl-sn-glycero-3-phosphocholine (R04321, EC 2.7.8.2). Catalysed by choline/ethanolamine phosphotransferase: bbc.
2-Acetyl-1-alkyl-sn-glycero-3-phosphocholine => 1-Organyl-2-lyso-sn-glycero-3-phosphocholine. 2-Acetyl-1-alkyl-sn-glycero-3-phosphocholine + H2O <=> 1-Organyl-2-lyso-sn-glycero-3-phosphocholine + Acetate (R04452, EC 3.1.1.47). Catalysed by platelet-activating factor acetylhydrolase IB subunit alpha: Lis-1 (103568683).
1-Organyl-2-lyso-sn-glycero-3-phosphocholine => 2-Acetyl-1-alkyl-sn-glycero-3-phosphocholine. Acetyl-CoA + 1-Organyl-2-lyso-sn-glycero-3-phosphocholine <=> CoA + 2-Acetyl-1-alkyl-sn-glycero-3-phosphocholine (R03437, EC 2.3.1.67). Catalysed by lysophosphatidylcholine acyltransferase / lyso-PAF acetyltransferase: LPCAT (103573992).
1-Organyl-2-lyso-sn-glycero-3-phosphocholine => 1-Radyl-2-acyl-sn-glycero-3-phosphocholine. Acyl-CoA + 1-Organyl-2-lyso-sn-glycero-3-phosphocholine <=> CoA + 1-Radyl-2-acyl-sn-glycero-3-phosphocholine (R03438, EC 2.3.1.23). Catalysed by lysophosphatidylcholine acyltransferase / lyso-PAF acetyltransferase: LPCAT.
1-Radyl-2-acyl-sn-glycero-3-phosphocholine => 1-Organyl-2-lyso-sn-glycero-3-phosphocholine. 1-Radyl-2-acyl-sn-glycero-3-phosphocholine + H2O <=> 1-Organyl-2-lyso-sn-glycero-3-phosphocholine + Carboxylate (R07387, EC 3.1.1.4). Catalysed by secretory phospholipase A2: 103568743, 103570877, 103573727, 103573728, 103573731, 103579412, GXIVsPLA2, 106693374; phospholipase B1, membrane-associated: 103574893.
2-Acyl-1-alkyl-sn-glycero-3-phosphate => 1-Alkyl-2-acylglycerol. 2-Acyl-1-alkyl-sn-glycero-3-phosphate + H2O <=> 1-Alkyl-2-acylglycerol + Orthophosphate (R04162, EC 3.1.3.4). Catalysed by phospholipid phosphatase: wun (103574070), 103574710.
1-Alkyl-2-acylglycerol => 1-Alkyl-2-acylglycerophosphoethanolamine. CDP-ethanolamine + 1-Alkyl-2-acylglycerol <=> CMP + 1-Alkyl-2-acylglycerophosphoethanolamine (R06364, EC 2.7.8.1). Catalysed by ethanolaminephosphotransferase: 103569163; choline/ethanolamine phosphotransferase: bbc.
1-Alkyl-2-acylglycerophosphoethanolamine => O-1-Alk-1-enyl-2-acyl-sn-glycero-3-phosphoethanolamine. 1-Alkyl-2-acylglycerophosphoethanolamine + 2 Ferrocytochrome b5 + Oxygen + 2 H+ <=> O-1-Alk-1-enyl-2-acyl-sn-glycero-3-phosphoethanolamine + 2 Ferricytochrome b5 + 2 H2O (R04571, EC 1.14.19.77). Catalysed by plasmanylethanolamine desaturase: Kua (103569812).
1-Alkyl-2-acylglycerol => 1-Radyl-2-acyl-sn-glycero-3-phosphocholine. 1-Alkyl-2-acylglycerol + CDP-choline <=> 1-Radyl-2-acyl-sn-glycero-3-phosphocholine + CMP (R07389, EC 2.7.8.2). Catalysed by choline/ethanolamine phosphotransferase: bbc.
Acylglycerone phosphate => O-Alkylglycerone phosphate. Acylglycerone phosphate + Long-chain alcohol <=> O-Alkylglycerone phosphate + Long-chain acid anion (R04311, EC 2.5.1.26). Catalysed by alkyldihydroxyacetonephosphate synthase: Agps (103579648).

Other genes on the map:
[EC:3.1.4.39]

The pathway described above: Ether lipid metabolism - Microplitis demolitor
KEGG pathway mdl00565
Class: Metabolism > Lipid metabolism
